Organism: Candidatus Xenolissoclinum pacificiensis L6. Proteins placed by automatic annotation (unreviewed entries).

Sub-pathway: D-glyceraldehyde 3-phosphate from glycerone phosphate
Step 1 of 1: triose-phosphate isomerase (EC 5.3.1.1). Genes: tpiA (P857_246, W2UZQ6)
  D-glyceraldehyde 3-phosphate = dihydroxyacetone phosphate [RHEA:18585]

Sub-pathway: pyruvate from D-glyceraldehyde 3-phosphate
Step 3 of 5: phosphoglycerate mutase (2,3-diphosphoglycerate-dependent) (EC 5.4.2.11); phosphoglycerate mutase (2,3-diphosphoglycerate-independent) (EC 5.4.2.12). Genes: gpmI (P857_137, W2V081)
  (2R)-2-phosphoglycerate = (2R)-3-phosphoglycerate [RHEA:15901]

Pathway: glycolysis (carbohydrate degradation) in Candidatus Xenolissoclinum pacificiensis L6.
